L-alanine degradation via transaminase pathway in Eumeta japonica

Class: Amino-acid degradation. Proteins placed by automatic annotation (unreviewed entries).

Sub-pathway: pyruvate from L-alanine
Step 1 of 1: alanine transaminase (EC 2.6.1.2). Genes: gpt2 (EVAR_7276_1, A0A4C1T2I0), GPT (EVAR_7278_1, A0A4C1T5Y6)
  L-alanine + 2-oxoglutarate = pyruvate + L-glutamate [RHEA:19453]
